Pathway: Riboflavin metabolism - Glutamicibacter mysorens
KEGG pathway gmy00740
Organism: Glutamicibacter mysorens (Prokaryotes > Bacteria > Actinomycetota > Glutamicibacter)
Genes are placed on KEGG's reference pathway by orthology. The organism may not use every step.
Class: Metabolism > Metabolism of cofactors and vitamins

Riboflavin biosynthesis, plants and bacteria, GTP => riboflavin/FMN/FAD (module M00125, partly present)
1) GTP => 2,5-Diamino-6-(5-phospho-D-ribosylamino)pyrimidin-4(3H)-one. GTP + 4 H2O <=> Formate + 2,5-Diamino-6-(5-phospho-D-ribosylamino)pyrimidin-4(3H)-one + 2 Orthophosphate (R00425, EC 3.5.4.25). Catalysed by 3,4-dihydroxy 2-butanone 4-phosphate synthase / GTP cyclohydrolase II: XH9_15630.
2) 2,5-Diamino-6-(5-phospho-D-ribosylamino)pyrimidin-4(3H)-one => 5-Amino-6-(5'-phosphoribosylamino)uracil. 2,5-Diamino-6-(5-phospho-D-ribosylamino)pyrimidin-4(3H)-one + H2O <=> 5-Amino-6-(5'-phosphoribosylamino)uracil + Ammonia (R03459, EC 3.5.4.26). Catalysed by diaminohydroxyphosphoribosylaminopyrimidine deaminase / 5-amino-6-(5-phosphoribosylamino)uracil reductase: ribD (XH9_15620).
3) 5-Amino-6-(5'-phosphoribosylamino)uracil => 5-Amino-6-(5'-phospho-D-ribitylamino)uracil. 5-Amino-6-(5'-phospho-D-ribitylamino)uracil + NADP+ <=> 5-Amino-6-(5'-phosphoribosylamino)uracil + NADPH + H+ (R03458, EC 1.1.1.193). Catalysed by diaminohydroxyphosphoribosylaminopyrimidine deaminase / 5-amino-6-(5-phosphoribosylamino)uracil reductase: ribD.
4) 5-Amino-6-(5'-phospho-D-ribitylamino)uracil => 5-Amino-6-(1-D-ribitylamino)uracil. Reaction R07280. No gene is listed for this step.
5) New starting compound: D-Ribulose 5-phosphate => L-3,4-Dihydroxybutan-2-one 4-phosphate. D-Ribulose 5-phosphate <=> L-3,4-Dihydroxybutan-2-one 4-phosphate + Formate (R07281, EC 4.1.99.12). Catalysed by 3,4-dihydroxy 2-butanone 4-phosphate synthase / GTP cyclohydrolase II: XH9_15630.
6) 5-Amino-6-(1-D-ribitylamino)uracil + L-3,4-Dihydroxybutan-2-one 4-phosphate => 6,7-Dimethyl-8-(D-ribityl)lumazine. 5-Amino-6-(1-D-ribitylamino)uracil + L-3,4-Dihydroxybutan-2-one 4-phosphate <=> 6,7-Dimethyl-8-(D-ribityl)lumazine + 2 H2O + Orthophosphate (R04457, EC 2.5.1.78). Catalysed by 6,7-dimethyl-8-ribityllumazine synthase: XH9_04075, ribH (XH9_15635).
7) 6,7-Dimethyl-8-(D-ribityl)lumazine => Riboflavin. 2 6,7-Dimethyl-8-(D-ribityl)lumazine <=> Riboflavin + 5-Amino-6-(1-D-ribitylamino)uracil (R00066, EC 2.5.1.9). Catalysed by riboflavin synthase: XH9_15625.
8) Riboflavin => FMN. ATP + Riboflavin <=> ADP + FMN (R00549, EC 2.7.1.26). Catalysed by riboflavin kinase / FMN adenylyltransferase: XH9_03675.
9) FMN => FAD. ATP + FMN <=> Diphosphate + FAD (R00161, EC 2.7.7.2). Catalysed by riboflavin kinase / FMN adenylyltransferase: XH9_03675.

Further reactions
- FMN => Reduced FMN. Reduced FMN + NADP+ <=> FMN + NADPH + H+ (R05706, EC 1.5.1.38). Catalysed by FMN reductase: XH9_05600.
- Prenol => Dimethylallyl phosphate. Prenol + ATP <=> Dimethylallyl phosphate + ADP (R12897, EC 2.7.1.-). Catalysed by hydroxyethylthiazole kinase: thiM (XH9_08280).
